Pathway: Efferocytosis - Devosia oryziradicis
KEGG pathway doy04148
Organism: Devosia oryziradicis (Prokaryotes > Bacteria > Alphaproteobacteria > Devosia)
Projected from a reference pathway through KEGG orthologs, so not all of it need apply to this organism.
Class: Cellular Processes > Transport and catabolism

## Genes
* rocF (JI749_12020): arginase [K01476; EC 3.5.3.1]
* JI749_10895: type III PLP-dependent enzyme [K01581; EC 4.1.1.17]
* petA (JI749_07535): ubiquinol-cytochrome c reductase iron-sulfur subunit [K00411; EC 7.1.1.8]
